L-arginine biosynthesis in Pseudoalteromonas caenipelagi

Class: Amino-acid biosynthesis. Proteins placed by automatic annotation (unreviewed entries).

Sub-pathway: N(2)-acetyl-L-ornithine from L-glutamate
Step 2 of 4: acetylglutamate kinase (EC 2.7.2.8). Genes: argB (HG263_19510, A0A849VM88)
  N-acetyl-L-glutamate + ATP = N-acetyl-L-glutamyl 5-phosphate + ADP [RHEA:14629]
Step 3 of 4: N-acetyl-gamma-glutamyl-phosphate reductase (EC 1.2.1.38). Genes: argC (HG263_19505, A0A849VHE0)
  N-acetyl-L-glutamate 5-semialdehyde + phosphate + NADP(+) = N-acetyl-L-glutamyl 5-phosphate + NADPH + H(+) [RHEA:21588]
Step 4 of 4: acetylornithine transaminase (EC 2.6.1.11). Genes: argD (HG263_07300, A0A849VBX6), argD (HG263_10985, A0A849VCE5)
  N(2)-acetyl-L-ornithine + 2-oxoglutarate = N-acetyl-L-glutamate 5-semialdehyde + L-glutamate [RHEA:18049]

Sub-pathway: carbamoyl phosphate from bicarbonate
Step 1 of 1: carbamoyl-phosphate synthase (glutamine-hydrolyzing) (EC 6.3.5.5). Genes: carA (HG263_03675, A0A849V8I4)
  hydrogencarbonate + L-glutamine + 2 ATP + H2O = carbamoyl phosphate + L-glutamate + 2 ADP + phosphate + 2 H(+) [RHEA:18633]
  L-glutamine + H2O = L-glutamate + NH4(+) [RHEA:15889]
Step 1 of 1: carbamoyl-phosphate synthase (glutamine-hydrolyzing) (EC 6.3.5.5); carbamoyl-phosphate synthase (ammonia) (EC 6.3.4.16). Genes: carB (HG263_03670, A0A849VD72)
  hydrogencarbonate + L-glutamine + 2 ATP + H2O = carbamoyl phosphate + L-glutamate + 2 ADP + phosphate + 2 H(+) [RHEA:18633]
  hydrogencarbonate + NH4(+) + 2 ATP = carbamoyl phosphate + 2 ADP + phosphate + 2 H(+) [RHEA:18029]

Sub-pathway: L-arginine from L-ornithine and carbamoyl phosphate
Step 2 of 3: argininosuccinate synthase (EC 6.3.4.5). Genes: argG (HG263_19520, A0A849VG47)
  L-citrulline + L-aspartate + ATP = 2-(N(omega)-L-arginino)succinate + AMP + diphosphate + H(+) [RHEA:10932]
Step 3 of 3: argininosuccinate lyase (EC 4.3.2.1); amino-acid N-acetyltransferase (EC 2.3.1.1). Genes: argH (HG263_19525, A0A849VIS0)
  2-(N(omega)-L-arginino)succinate = fumarate + L-arginine [RHEA:24020]
  L-glutamate + acetyl-CoA = N-acetyl-L-glutamate + CoA + H(+) [RHEA:24292]

Not placed at a step:
Other members. Genes: argR (HG263_13400, A0A849VE10)
